Photosystem II in Marinobacter nauticus ATCC 49840

Genome GCF_000284615.1 (Gammaproteobacteria); 1 of 26 orthologous groups present.

- PsbV, Photosystem II cytochrome c550, PsbV (COG5738): MARHY_RS14565 (WP_022990832.1, 149 aa)
Not found in this genome: PsbA (COG5716), PsbB (COG5717), PsbC (COG5718), PsbD (COG5719), PsbE (COG5720), PsbF (COG5721), PsbH (COG5722), PsbI (COG5723), PsbJ (COG5724), PsbK (COG5725), PsbL (COG5726), PsbM (COG5727), PsbN (COG5728), PsbO (COG5729), PsbP (COG5730), PsbT (COG5731), PsbW (COG5732), PsbX (COG5733), PsbY (COG5734), PsbZ (COG5735), Psb27 (COG5736), PsbU (COG5737), PsbQ (COG5739), THF1 (COG5740), Ycf12 (COG5741)
